Organism: Brassica rapa FPsc
Source: Brapa_FPscCyc table of 20180702 (computationally predicted pathway/genome database)

Steps:
1. coniferyl alcohol + acetyl-CoA => coniferyl acetate + coenzyme A (EC 2.3.1.224)
   enzyme: coniferyl alcohol acetyltransferase, encoded by Brara.B00653, Brara.G02102, Brara.G03627, Brara.I02720
2. coniferyl acetate + NADPH => isoeugenol + acetate + NADP+ (EC 1.1.1.319)
   no enzyme is linked to this step in the database
3. coniferyl acetate + NADPH => eugenol + acetate + NADP+ (EC 1.1.1.318)
   enzyme: eugenol synthase, encoded by Brara.B02201, Brara.F01385, Brara.G03340, Brara.G03341, Brara.H01811
   follows step 1

Genes (9): Brara.B00653, Brara.G02102, Brara.G03627, Brara.I02720, Brara.B02201, Brara.F01385, Brara.G03340, Brara.G03341, Brara.H01811

The pathway described above is: eugenol and isoeugenol biosynthesis

Identifier: PWY-5859
Pathway class: Cinnamate Biosynthesis
Linked pathways: coniferyl alcohol -> phenylpropanoid biosynthesis
Evidence in the reference record: computational

Summary (from the reference record of this pathway):
Eugenol and isoeugenol are scent volatiles of the phenylpropene type that plants emit as attractants and in defense. The phenylpropenes have a phenyl ring with a propenyl side chain derived from coumaryl, coniferyl and sinapyl alcohol which precursors of the lignin biosynthetic pathway [PMID 17912370]. Eugenol has been in the forefront of the spice trade since ancient times, the food-preserving and analgesic properties of eugenol-rich clove has led discoveries of new nations and trade routes. The characteristic scent of basil plant is due to the volatile eugenol, produced by the enzyme eugenol synthase [PMID 17912370]. The antimicrobial properties of neutrophils are shown to be inhibited by eugenol [PMID 18215676]. Different plants emit them in combinations of varying amounts which imparts the distinctive aromas of flowers, in Clarkia the flowers emit an equal mixture of eugenol and isogenol giving them strong scents [PMID 18208524] and in Petunia the flowers emit more isoeugenol and small amounts of eugenol having odor similar to freshly cut herbs. The emission of these scent volatiles are diurnal in Petunia, the maximum being at midnight [PMID 17241449].
